Tetrahydrofolate interconversion in Bombycilla garrulus

Class: One-carbon metabolism. Proteins placed by automatic annotation (unreviewed entries).

Member: glycine hydroxymethyltransferase (EC 2.1.2.1). Genes: Shmt1 (BOMGAR_R10915, A0A7L1LRI8)
  (6R)-5,10-methylene-5,6,7,8-tetrahydrofolate + glycine + H2O = (6S)-5,6,7,8-tetrahydrofolate + L-serine [RHEA:15481]
Member: methylenetetrahydrofolate reductase (NADPH) (EC 1.5.1.53); methylenetetrahydrofolate reductase [NAD(P)H] (EC 1.5.1.20). Genes: Mthfr (BOMGAR_R07426, A0A7L1MKE8)
  (6S)-5-methyl-5,6,7,8-tetrahydrofolate + NADP(+) = (6R)-5,10-methylene-5,6,7,8-tetrahydrofolate + NADPH + H(+) [RHEA:19817]
Member: methenyltetrahydrofolate cyclohydrolase (EC 3.5.4.9); formate--tetrahydrofolate ligase (EC 6.3.4.3). Genes: Mthfd1 (BOMGAR_R04489, A0A7L1M631)
  (6R)-5,10-methenyltetrahydrofolate + H2O = (6R)-10-formyltetrahydrofolate + H(+) [RHEA:23700]
  (6S)-5,6,7,8-tetrahydrofolate + formate + ATP = (6R)-10-formyltetrahydrofolate + ADP + phosphate [RHEA:20221]
Other members. Genes: Mthfd1l (BOMGAR_R12417, A0A7L1LS12), Shmt2 (BOMGAR_R13108, A0A7L1LUL4)
